Organism: Trichoderma atroviride IMI 206040. Proteins placed by automatic annotation (unreviewed entries).

Member: thymidylate synthase (EC 2.1.1.45). Genes: TRIATDRAFT_155498 (G9PBU2)
  dUMP + (6R)-5,10-methylene-5,6,7,8-tetrahydrofolate = 7,8-dihydrofolate + dTMP [RHEA:12104]

Pathway: dTTP biosynthesis (pyrimidine metabolism) in Trichoderma atroviride IMI 206040.
